A KEGG organism pathway
Organism: Limnoglobus roseus (Prokaryotes > Bacteria > Planctomycetota > Limnoglobus)
The steps and any description are KEGG's general ones. This genome's genes are matched to them by orthology.

Reaction sequence 1:
(1) Ammonia => L-Glutamine. ATP + L-Glutamate + Ammonia <=> ADP + Orthophosphate + L-Glutamine (R00253, EC 6.3.1.2). Catalysed by glutamine synthetase: glnA (PX52LOC_00090), PX52LOC_02610.
(2) L-Glutamine => Carbamoyl phosphate. 2 ATP + L-Glutamine + HCO3- + H2O <=> 2 ADP + Orthophosphate + L-Glutamate + Carbamoyl phosphate (R00575, EC 6.3.5.5). Catalysed by carbamoyl-phosphate synthase large subunit: carB_1 (PX52LOC_00793); carbamoyl-phosphate synthase small subunit: PX52LOC_07082.
(3) Carbamoyl phosphate => L-Citrulline. Carbamoyl phosphate + L-Ornithine <=> Orthophosphate + L-Citrulline (R01398, EC 2.1.3.3). Catalysed by ornithine carbamoyltransferase: argF (PX52LOC_03530).
(4) L-Citrulline => N-(L-Arginino)succinate. ATP + L-Citrulline + L-Aspartate <=> AMP + Diphosphate + N-(L-Arginino)succinate (R01954, EC 6.3.4.5). Catalysed by argininosuccinate synthase: argG (PX52LOC_06036).
(5) N-(L-Arginino)succinate => L-Arginine. N-(L-Arginino)succinate <=> Fumarate + L-Arginine (R01086, EC 4.3.2.1). Catalysed by argininosuccinate lyase: argH (PX52LOC_02927).
(6) L-Arginine => CO2 + Ammonia. L-Arginine + 2 H2O <=> L-Ornithine + CO2 + 2 Ammonia (R13308, EC 3.5.3.27). Catalysed by arginine dihydrolase: PX52LOC_04469.

Reaction sequence 2:
(1) L-Glutamate => N-Acetyl-L-glutamate. Acetyl-CoA + L-Glutamate <=> CoA + N-Acetyl-L-glutamate (R00259, EC 2.3.1.1). Catalysed by glutamate N-acetyltransferase / amino-acid N-acetyltransferase: PX52LOC_00576; amino-acid N-acetyltransferase: argA (PX52LOC_06020).
(2) N-Acetyl-L-glutamate => N-Acetyl-L-glutamate 5-phosphate. ATP + N-Acetyl-L-glutamate <=> ADP + N-Acetyl-L-glutamate 5-phosphate (R02649, EC 2.7.2.8). Catalysed by acetylglutamate kinase: argB (PX52LOC_03528).
(3) N-Acetyl-L-glutamate 5-phosphate => N-Acetyl-L-glutamate 5-semialdehyde. N-Acetyl-L-glutamate 5-semialdehyde + Orthophosphate + NADP+ <=> N-Acetyl-L-glutamate 5-phosphate + NADPH + H+ (R03443, EC 1.2.1.38). Catalysed by N-acetyl-gamma-glutamyl-phosphate reductase: PX52LOC_06602.
(4) N-Acetyl-L-glutamate 5-semialdehyde => N-Acetylornithine. N-Acetylornithine + 2-Oxoglutarate <=> N-Acetyl-L-glutamate 5-semialdehyde + L-Glutamate (R02283, EC 2.6.1.11). Catalysed by acetylornithine/N-succinyldiaminopimelate aminotransferase: PX52LOC_03529.
(5) N-Acetylornithine <=> L-Ornithine. N-Acetylornithine + L-Glutamate <=> L-Ornithine + N-Acetyl-L-glutamate (R02282, EC 2.3.1.35). Catalysed by glutamate N-acetyltransferase / amino-acid N-acetyltransferase: PX52LOC_00576.

Further reactions:
- L-Glutamate <=> Ammonia. L-Glutamate + NAD+ + H2O <=> 2-Oxoglutarate + Ammonia + NADH + H+ (R00243, EC 1.4.1.3). Catalysed by glutamate dehydrogenase (NAD(P)+): PX52LOC_02633.
- L-Glutamate <=> Ammonia. L-Glutamate + NADP+ + H2O <=> 2-Oxoglutarate + Ammonia + NADPH + H+ (R00248, EC 1.4.1.3). Catalysed by glutamate dehydrogenase (NAD(P)+): PX52LOC_02633.
- L-Glutamine => Ammonia. L-Glutamine + H2O <=> L-Glutamate + Ammonia (R00256, EC 3.5.1.2, 6.3.5.5). Catalysed by carbamoyl-phosphate synthase large subunit: carB_1; carbamoyl-phosphate synthase small subunit: PX52LOC_07082; phosphoribosylformylglycinamidine synthase subunit PurQ / glutaminase: purQ (PX52LOC_05235).
- 2-Oxoglutarate => L-Glutamate. L-Aspartate + 2-Oxoglutarate <=> Oxaloacetate + L-Glutamate (R00355, EC 2.6.1.1). Catalysed by aspartate aminotransferase: PX52LOC_07426, PX52LOC_01391.

Compounds on the reference map, across all species:
CO2; Ammonia; L-Glutamate; 2-Oxoglutarate; L-Aspartate; L-Arginine; L-Glutamine; L-Ornithine; Urea; Fumarate; Carbamoyl phosphate; L-Citrulline; N-Acetylornithine; N-Acetyl-L-glutamate; Urea-1-carboxylate; N-Acetyl-L-glutamate 5-semialdehyde; N-(L-Arginino)succinate; N-Acetyl-L-glutamate 5-phosphate; N-Acetyl-L-citrulline; LysW-L-glutamate; LysW-L-glutamyl 5-phosphate; LysW-L-glutamate 5-semialdehyde; LysW-L-ornithine

The pathway described above: Arginine biosynthesis - Limnoglobus roseus
KEGG pathway lrs00220
Class: Metabolism > Amino acid metabolism

Modules complete in this genome:
- Ornithine biosynthesis, glutamate => ornithine (M00028)
- Arginine biosynthesis, ornithine => arginine (M00844)
- Ornithine-ammonia cycle (M00978)

Related pathways:
- Citrate cycle (TCA cycle); Pyrimidine metabolism; Alanine, aspartate and glutamate metabolism; Arginine and proline metabolism; D-Amino acid metabolism; Nitrogen metabolism
